Selenocysteinyl-tRNA(Sec) biosynthesis in Bucorvus abyssinicus

Class: Aminoacyl-tRNA biosynthesis. Proteins placed by automatic annotation (unreviewed entries).

Sub-pathway: selenocysteinyl-tRNA(Sec) from L-seryl-tRNA(Sec) (archaeal/eukaryal route)
Step 2 of 2: O-phospho-L-seryl-tRNA(Sec):L-selenocysteinyl-tRNA synthase (EC 2.9.1.2). Genes: Sepsecs (BUCABY_R04304, A0A7K4Z9H4)
  O-phospho-L-seryl-tRNA(Sec) + selenophosphate + H2O = L-selenocysteinyl-tRNA(Sec) + 2 phosphate [RHEA:25041]
